Organism: Pseudonocardia hydrocarbonoxydans. Proteins placed by automatic annotation (unreviewed entries).

Sub-pathway: glycine from L-serine
Step 1 of 1: glycine hydroxymethyltransferase (EC 2.1.2.1). Genes: glyA (PHY01_15950, A0A4Y3WK31)
  (6R)-5,10-methylene-5,6,7,8-tetrahydrofolate + glycine + H2O = (6S)-5,6,7,8-tetrahydrofolate + L-serine [RHEA:15481]

Pathway: glycine biosynthesis (amino-acid biosynthesis) in Pseudonocardia hydrocarbonoxydans.
